Pantothenate and CoA biosynthesis - Pseudomonas plecoglossicida
KEGG pathway ppj00770
Organism: Pseudomonas plecoglossicida (Prokaryotes > Bacteria > other Gammaproteobacteria > Pseudomonas)
The steps and any description are KEGG's general ones. This genome's genes are matched to them by orthology.
Class: Metabolism > Metabolism of cofactors and vitamins

Coenzyme A biosynthesis, pantothenate => CoA (module M00120, complete in this genome):
Step 1: Pantothenate => D-4'-Phosphopantothenate. ATP + Pantothenate <=> ADP + D-4'-Phosphopantothenate (R03018, EC 2.7.1.33). Catalysed by type III pantothenate kinase: RK21_04578.
Step 2: D-4'-Phosphopantothenate => (R)-4'-Phosphopantothenoyl-L-cysteine. CTP + D-4'-Phosphopantothenate + L-Cysteine <=> CMP + Diphosphate + (R)-4'-Phosphopantothenoyl-L-cysteine (R04231, EC 6.3.2.5). Catalysed by phosphopantothenoylcysteine decarboxylase / phosphopantothenate---cysteine ligase: RK21_04920.
Step 3: (R)-4'-Phosphopantothenoyl-L-cysteine => Pantetheine 4'-phosphate. (R)-4'-Phosphopantothenoyl-L-cysteine <=> Pantetheine 4'-phosphate + CO2 (R03269, EC 4.1.1.36). Catalysed by phosphopantothenoylcysteine decarboxylase / phosphopantothenate---cysteine ligase: RK21_04920.
Step 4: Pantetheine 4'-phosphate <=> Dephospho-CoA. ATP + Pantetheine 4'-phosphate <=> Diphosphate + Dephospho-CoA (R03035, EC 2.7.7.3). Catalysed by pantetheine-phosphate adenylyltransferase: RK21_05393.
Step 5: Dephospho-CoA => CoA. ATP + Dephospho-CoA <=> ADP + CoA (R00130, EC 2.7.1.24). Catalysed by dephospho-CoA kinase: RK21_04376.

Pyrimidine degradation, uracil => beta-alanine, thymine => 3-aminoisobutanoate (module M00046, complete in this genome):
Step 1: Uracil <=> 5,6-Dihydrouracil. 5,6-Dihydrouracil + NAD+ <=> Uracil + NADH + H+ (R00977, EC 1.3.1.1). Catalysed by dihydropyrimidine dehydrogenase (NAD+) subunit PreT: RK21_01158; dihydropyrimidine dehydrogenase (NAD+) subunit PreA: RK21_01157.
Step 2: 5,6-Dihydrouracil => 3-Ureidopropionate. 5,6-Dihydrouracil + H2O <=> 3-Ureidopropionate (R02269, EC 3.5.2.2). Catalysed by dihydropyrimidinase: RK21_01159.
Step 3: 3-Ureidopropionate => beta-Alanine. 3-Ureidopropionate + H2O <=> beta-Alanine + CO2 + Ammonia (R00905, EC 3.5.1.6). Catalysed by beta-ureidopropionase / N-carbamoyl-L-amino-acid hydrolase: RK21_01161, RK21_02764.
Step 4: New starting compound: Thymine => (R)-5,6-Dihydrothymine. (R)-5,6-Dihydrothymine + NAD+ <=> Thymine + NADH + H+ (R11026, EC 1.3.1.1). Catalysed by dihydropyrimidine dehydrogenase (NAD+) subunit PreT: RK21_01158; dihydropyrimidine dehydrogenase (NAD+) subunit PreA: RK21_01157.
Step 5: (R)-5,6-Dihydrothymine => (R)-3-Ureidoisobutyrate. (R)-5,6-Dihydrothymine + H2O <=> (R)-3-Ureidoisobutyrate (R03055, EC 3.5.2.2). Catalysed by dihydropyrimidinase: RK21_01159.
Step 6: (R)-3-Ureidoisobutyrate => (R)-3-Amino-2-methylpropanoate. (R)-3-Ureidoisobutyrate + H2O <=> (R)-3-Amino-2-methylpropanoate + CO2 + Ammonia (R04666, EC 3.5.1.6). Catalysed by beta-ureidopropionase / N-carbamoyl-L-amino-acid hydrolase: RK21_01161, RK21_02764.

Pantothenate biosynthesis, valine/L-aspartate => pantothenate (module M00119, partly present):
Step 1: L-Valine <=> 3-Methyl-2-oxobutanoic acid. L-Valine + 2-Oxoglutarate <=> 3-Methyl-2-oxobutanoic acid + L-Glutamate (R01214, EC 2.6.1.42). Catalysed by branched-chain amino acid aminotransferase: RK21_02336.
Step 2: 3-Methyl-2-oxobutanoic acid => 2-Dehydropantoate. 5,10-Methylenetetrahydrofolate + 3-Methyl-2-oxobutanoic acid + H2O <=> Tetrahydrofolate + 2-Dehydropantoate (R01226, EC 2.1.2.11). Catalysed by 3-methyl-2-oxobutanoate hydroxymethyltransferase: RK21_05881.
Step 3: 2-Dehydropantoate <=> (R)-Pantoate. (R)-Pantoate + NADP+ <=> 2-Dehydropantoate + NADPH + H+ (R02472, EC 1.1.1.169). Catalysed by 2-dehydropantoate 2-reductase: RK21_00181, RK21_03126, RK21_02516.
Step 4: New starting compound: L-Aspartate => beta-Alanine. Reaction R00489. No gene is listed for this step.
Step 5: (R)-Pantoate + beta-Alanine => Pantothenate. ATP + (R)-Pantoate + beta-Alanine <=> AMP + Diphosphate + Pantothenate (R02473, EC 6.3.2.1). Catalysed by pantoate--beta-alanine ligase: RK21_05880.

Further reactions:
  3-Aminopropanal => beta-Alanine. 3-Aminopropanal + NAD+ + H2O <=> beta-Alanine + NADH + H+ (R00904, EC 1.2.1.3). Catalysed by aldehyde dehydrogenase (NAD+): RK21_01450.
  Pantetheine 4'-phosphate <=> Dephospho-CoA. Dephospho-CoA + H2O <=> Pantetheine 4'-phosphate + AMP (R03036, EC 3.6.1.9). Catalysed by nucleoside triphosphate diphosphatase: RK21_03748.
  Acyl-carrier protein => Pantetheine 4'-phosphate + Apo-[acyl-carrier protein]. Acyl-carrier protein + H2O <=> Pantetheine 4'-phosphate + Apo-[acyl-carrier protein] (R01623, EC 3.1.4.14). Catalysed by acyl carrier protein phosphodiesterase: RK21_00217.
  Pyruvate => (S)-2-Acetolactate. (S)-2-Acetolactate + CO2 <=> 2 Pyruvate (R00226, EC 2.2.1.6). Catalysed by acetolactate synthase I/II/III large subunit: RK21_00424, RK21_00269, RK21_05902, RK21_02129; acetolactate synthase I/III small subunit: RK21_05903.
  (S)-2-Acetolactate => (R)-2,3-Dihydroxy-3-methylbutanoate. (R)-2,3-Dihydroxy-3-methylbutanoate + NADP+ <=> (S)-2-Acetolactate + NADPH + H+ (R04439, EC 1.1.1.86). Catalysed by ketol-acid reductoisomerase: RK21_05904.
  (R)-2,3-Dihydroxy-3-methylbutanoate => 3-Methyl-2-oxobutanoic acid. (R)-2,3-Dihydroxy-3-methylbutanoate <=> 3-Methyl-2-oxobutanoic acid + H2O (R04441, EC 4.2.1.9). Catalysed by dihydroxy-acid dehydratase: RK21_05387.
  Pantetheine => Pantetheine 4'-phosphate. ATP + Pantetheine <=> ADP + Pantetheine 4'-phosphate (R02971, EC 2.7.1.33). Catalysed by type III pantothenate kinase: RK21_04578.
  N-((R)-Pantothenoyl)-L-cysteine => (R)-4'-Phosphopantothenoyl-L-cysteine. ATP + N-((R)-Pantothenoyl)-L-cysteine <=> ADP + (R)-4'-Phosphopantothenoyl-L-cysteine (R04391, EC 2.7.1.33). Catalysed by type III pantothenate kinase: RK21_04578.

Modules complete in this genome:
  Valine/isoleucine biosynthesis, pyruvate => valine / 2-oxobutanoate => isoleucine (M00019)
  Pyrimidine degradation, uracil => beta-alanine, thymine => 3-aminoisobutanoate (M00046)
  Coenzyme A biosynthesis, pantothenate => CoA (M00120)
